Organism: Solanum tuberosum
Source: MapMan bin assignment (Mercator4 v7, UniTato)

1 (3):
Soltu.DM.10G002500 Sotub12g026080 Sotub12g028590

4 (2):
Soltu.DM.03G000310 Soltu.DM.09G020430

8 (1):
Soltu.DM.07G023320

2 (2):
Soltu.DM.07G014790, Soltu.DM.05G016460

Homogentisate phytyltransferase *(VTE2) (1):
Soltu.DM.07G006640

Cyclase *(VTE1) (1):
Soltu.DM.08G017840

6 (1):
Soltu.DM.08G022130

7 (1):
Soltu.DM.03G011370

9 (1):
Soltu.DM.04G038270

Hydrolase *(VTE7) (3):
Soltu.DM.05G000720, Soltu.DM.05G000730, Soltu.DM.05G000740

MapMan bin: Redox homeostasis > tocopherol biosynthesis
Identifier: 9.5
Parent bin: Redox homeostasis
Child terms with annotated genes: 9 > 5 > 1 (3); 9 > 5 > 4 (2); 9 > 5 > 8 (1); 9 > 5 > 2 (2); Redox homeostasis > tocopherol biosynthesis > homogentisate phytyltransferase *(VTE2) (1); Redox homeostasis > tocopherol biosynthesis > tocopherol cyclase *(VTE1) (1); 9 > 5 > 6 (1); 9 > 5 > 7 (1); 9 > 5 > 9 (1); Redox homeostasis > tocopherol biosynthesis > hydrolase *(VTE7) (3)
